Lysine metabolism in Glutamicibacter mysorens NBRC 103060
Subsystem of EMBL GEMs Glutamicibacter mysorens NBRC 103060, a genome-scale metabolic model of Glutamicibacter mysorens NBRC 103060. It holds 6 reactions and 7 genes.
The model file names no subsystems; reactions are grouped by the subsystem or pathway that their identifiers have in BiGG, VMH, KEGG or MetaCyc, so a group may be only a fragment of its pathway.

reaction | equation | compartment | EC | gene rule | PMID
Lysine oxygenase | L-Lysine + O2 → CO2 + H+ + H2O + 5-Aminopentanamide | cytosol | 1.13.12.2 | WP_066141641.1 | -
APENTAMAH | H2O + 5-Aminopentanamide → 5-Aminopentanoate + Ammonia | cytosol | 3.5.1.30 | - | -
5-aminopentanoate:2-oxoglutarate aminotransferase | 2-Oxoglutarate + 5-Aminopentanoate ⇌ L-Glutamate + 5-Oxopentanoate | cytosol | 2.6.1.48 | WP_066141193.1 | -
Glutarate-semialdehyde:NAD+ oxidoreductase | H2O + Nicotinamide adenine dinucleotide + 5-Oxopentanoate → 2 H+ + Nicotinamide adenine dinucleotide - reduced + Glutarate | cytosol | 1.2.1.20 | JOE62_RS14255 [WP_013349999_1] or WP_066139762.1 or WP_066142293.1 | -
Glutaryl-CoA synthetase | ATP + Coenzyme A + Glutarate → ADP + Phosphate + Glutaryl-CoA | cytosol | 6.2.1.6 | - | -
Glutaryl-CoA dehydrogenase (citosol) | Flavin adenine dinucleotide oxidized + H+ + Glutaryl-CoA → Crotonoyl-CoA + CO2 + Flavin adenine dinucleotide reduced | cytosol | 1.3.99.7 | WP_066140159.1 or WP_066141316.1 | -